# Colletotrichum tofieldiae 0861 (Colto1)

Carbohydrate-active enzymes of this genome, by CAZy family (JGI protein ids).
Taxonomy ID: 708197
Lineage: cellular organisms; Eukaryota; Opisthokonta; Fungi; Dikarya; Ascomycota; saccharomyceta; Pezizomycotina; leotiomyceta; sordariomyceta; Sordariomycetes; Hypocreomycetidae; Glomerellales; Glomerellaceae; Colletotrichum; Colletotrichum spaethianum species complex
PMID: 27150427
Glycoside Hydrolases (GH) in 366 proteins; GlycosylTransferases (GT) in 114 proteins; Polysaccharide Lyases (PL) in 44 proteins; Carbohydrate Esterases (CE) in 57 proteins; Auxiliary Activitys (AA) in 130 proteins; Carbohydrate-Binding Modules (CBM) in 110 proteins

GH1 (4): 5713; 7061; 2382; 2879
GH2 (9): 7198; 6810; 7178; 6873; 2747; 11103; 5297; 11397; 8485
GH3 (26): 7469; 1224; 8377; 6958; 1795; 6650; 7693; 6961; 6172; 6126; 1590; 5086; 3796; 4499; 11644; 2538; 11097; 6308; 7076; 9366; 4171; 8255; 1904; 4479; 6877; 2358
GH5 (18): 5614; 2478; 10270; 176; 3328; 7096; 11722; 11994; 7476; 1261; 9148; 6942; 1700; 433; 5134; 5177; 9774; 10820
GH6 (2): 11503; 3360
GH7 (7): 9958; 2883; 8063; 5877; 3531; 11058; 6898
GH7+CBM1 (1): 1472
GH10 (8): 6812; 6839; 9084; 9313; 10763; 9464; 3140; 7051
GH10+CBM1 (4): 8075; 5091; 4061; 5563
GH11 (5): 12479; 5982; 12027; 4069; 6913
GH11+CBM1 (1): 19
GH12 (7): 5976; 9840; 73; 9035; 8948; 2188; 4177
GH13 (9): 2025; 8017; 9844; 8365; 2689; 12259; 3021; 11945; 11906
GH13+GH133 (1): 8079
GH13+GT5 (2): 3022; 7350
GH15 (1): 12264
GH15+CBM20 (2): 10633; 5374
GH16 (23): 8839; 7858; 5530; 12210; 6671; 9068; 6033; 115; 8259; 1912; 2460; 11285; 11427; 317; 6378; 8272; 5915; 2546; 8530; 3441; 6347; 4316; 11641
GH17 (7): 4090; 11330; 2252; 3736; 5429; 6445; 2159
GH18 (9): 8846; 4454; 12257; 2672; 1408; 5328; 7575; 11290; 6895
GH18+CBM18+CBM18 (1): 11060
GH18+CBM18+GH18 (1): 7098
GH20 (3): 1281; 6668; 11507
GH27 (4): 11317; 3605; 2347; 5745
GH27+CBM35 (1): 1194
GH28 (14): 11083; 11833; 11265; 4089; 2530; 7101; 7644; 11612; 9359; 9047; 2508; 7592; 7463; 11515
GH29 (1): 1481
GH30 (2): 10479; 5145
GH31 (8): 8848; 1892; 9415; 5339; 11338; 5653; 6959; 9478
GH32 (1): 5889
GH33 (1): 4448
GH35 (5): 10227; 255; 11434; 7082; 4430
GH36 (2): 562; 4213
GH37 (2): 3473; 8756
GH38 (2): 3244; 8565
GH43 (12): 10953; 11382; 4561; 11780; 11979; 1282; 1128; 7581; 9399; 9563; 4299; 7040
GH43+CBM35 (3): 11030; 11881; 1893
GH43+CBM6 (1): 7445
GH43+CBM91 (10): 6609; 2877; 9895; 10343; 11513; 6562; 11938; 11438; 6811; 12071
GH43+CBMnc (4): 4414; 7318; 4064; 3126
GH43+GH43 (1): 12030
GH45 (2): 547; 8360
GH47 (12): 11490; 4990; 12050; 10863; 789; 908; 3097; 38; 3106; 178; 9241; 8714
GH51 (2): 5291; 12051
GH53 (2): 9907; 6697
GH54+CBM42 (1): 10303
GH55 (6): 10116; 8205; 12067; 11400; 12068; 11875
GH62 (1): 5146
GH62+CBM1 (1): 2229
GH63 (1): 1956
GH64 (1): 2461
GH67 (1): 8748
GH71 (4): 9490; 9810; 8122; 3182
GH71+CBM24+CBM24+CBM24 (2): 2575; 7671
GH72 (3): 8199; 10090; 624
GH72+CBM43 (2): 4154; 3012
GH74 (1): 3649
GH74+CBM1 (1): 11105
GH75 (1): 4070
GH76 (9): 11784; 8056; 6492; 1859; 455; 10815; 6278; 7023; 8347
GH78 (12): 6715; 30; 60; 2610; 9699; 12394; 6157; 7062; 7751; 12020; 11250; 7232
GH79 (4): 9483; 12091; 7504; 2248
GH81 (2): 2979; 3835
GH88 (2): 1198; 11127
GH92 (4): 8330; 9864; 8832; 4467
GH93 (2): 11048; 4431
GH95 (3): 9480; 4262; 10775
GH105 (7): 11498; 2286; 8250; 9820; 8960; 3933; 8289
GH106 (1): 3859
GH114 (1): 8738
GH115 (3): 3242; 8503; 11289
GH125 (3): 10532; 7666; 8807
GH127 (1): 7127
GH128 (3): 2343; 6843; 5507
GH131 (2): 7424; 3950
GH132 (2): 8736; 912
GH135 (1): 10249
GH146 (2): 6030; 6258
GH152 (1): 10790
GH154 (3): 1948; 1201; 8404
GH172 (1): 3923
GHnc (12): 1346; 11622; 5486; 9519; 2350; 9018; 8989; 5857; 11690; 6980; 10508; 6109
GT1 (20): 8244; 9223; 12333; 9027; 2705; 2634; 22; 4631; 3127; 3535; 9719; 9540; 12017; 12450; 8849; 8033; 1321; 1482; 12138; 2526
GT2 (17): 8949; 3734; 4245; 11972; 4304; 4114; 3273; 10048; 5367; 1807; 9610; 5366; 6497; 6590; 72; 4278; 12184
GT3 (1): 10173
GT4 (5): 3187; 9764; 7801; 10584; 9108
GT8 (6): 7360; 4293; 10966; 4754; 7361; 2128
GT15 (4): 4120; 11662; 1672; 687
GT17 (4): 1764; 8754; 7517; 3647
GT20 (3): 6648; 398; 161
GT21 (1): 11350
GT22 (3): 9733; 11910; 2617
GT24 (1): 4681
GT31 (2): 1530; 3927
GT32 (3): 8092; 578; 8156
GT33 (1): 4272
GT34 (2): 6348; 10600
GT35 (1): 5984
GT39 (3): 3741; 1116; 6779
GT41 (1): 4022
GT48 (1): 5431
GT50 (1): 8912
GT57 (2): 10398; 277
GT58 (1): 11648
GT59 (1): 11632
GT62 (3): 5403; 8597; 6982
GT66 (1): 6520
GT69 (4): 3742; 1524; 2524; 12167
GT71 (6): 11682; 1266; 10350; 8292; 3554; 7471
GT90 (6): 764; 8899; 3917; 9500; 3597; 307
GTnc (8): 5046; 4968; 9298; 1878; 8258; 7849; 8194; 9043
PL1 (13): 2074; 6901; 8389; 4444; 11970; 6579; 382; 1251; 7602; 8091; 2949; 1374; 2404
PL1+CBM1 (2): 9093; 10300
PL3 (13): 7720; 5922; 11428; 5612; 3339; 886; 12031; 9484; 7645; 2078; 11964; 9017; 9277
PL4 (7): 3308; 3833; 4657; 3964; 2950; 6493; 8012
PL9 (4): 4727; 7473; 6079; 5637
PL26 (1): 6875
PL27 (1): 8525
PL42 (1): 11538
CE1 (4): 9083; 9531; 10762; 7343
CE1+CBM1 (2): 7492; 3653
CE4 (6): 7; 1409; 9197; 2832; 5622; 8986
CE4+CBM18+CBM18 (1): 4596
CE5 (13): 2067; 1488; 3079; 5971; 9520; 9834; 7701; 1491; 9384; 5209; 6838; 5346; 3855
CE5+CBM24+CBM24 (1): 9482
CE8 (6): 2507; 7658; 2073; 7053; 2218; 3697
CE8+CE8+CE8+CE8 (1): 11182
CE8+PL1 (1): 12340
CE9 (1): 6962
CE12 (6): 229; 1344; 27; 5155; 11352; 5121
CE15 (1): 12096
CE16 (3): 5670; 3361; 8349
CEnc (3): 3365; 4978; 11431
CEnc+CBM1 (1): 5053
AA1 (19): 8146; 1826; 1105; 9136; 11333; 2527; 11238; 4800; 1831; 3540; 11082; 10101; 10233; 7122; 887; 3807; 11782; 11335; 2230
AA2 (8): 10349; 10011; 9613; 9216; 5624; 10501; 7450; 3731
AA3 (43): 11000; 5087; 202; 9070; 7716; 9849; 9479; 3023; 12341; 5861; 6837; 7596; 4341; 2219; 7046; 8428; 4273; 4283; 4404; 3650; 11635; 4367; 3321; 4522; 7911; 8137; 10003; 1388; 7161; 4739; 7853; 11186; 879; 486; 9057; 2991; 6794; 3045; 7187; 5895; 3487; 11721; 8794
AA4 (4): 8143; 6909; 1191; 3489
AA5 (4): 12215; 5312; 4305; 5625
AA6 (1): 1167
AA7 (7): 11937; 11548; 8451; 11044; 2298; 10245; 10748
AA8 (1): 948
AA8+AA12 (1): 3828
AA8+AA3 (2): 8795; 3587
AA9 (19): 5916; 443; 5326; 1726; 3955; 3648; 6457; 1273; 7058; 12090; 11991; 9999; 3996; 12384; 10108; 11495; 7442; 49; 12467
AA9+AA9 (1): 9442
AA9+CBM1 (6): 10275; 9055; 5654; 5702; 5133; 8097
AA9+CBM1+CBM1 (1): 2263
AA11 (3): 1866; 494; 9037
AA12 (3): 6620; 6411; 10891
AA13+CBM20 (1): 4436
AA16 (3): 5951; 6729; 5663
CBM1 (3): 7412; 7532; 4139
CBM1+CE15 (1): 10017
CBM1+CE16 (1): 7806
CBM1+GH5 (4): 8448; 5609; 12076; 1396
CBM1+GH6 (1): 3543
CBM1+PL3 (1): 1816
CBM18 (1): 3808
CBM18+CBM18 (1): 10028
CBM18+CBM18+CBM18 (1): 7814
CBM18+CBM18+CE4 (1): 8640
CBM18+CBM18+GH18 (5): 11300; 5855; 2796; 7676; 7706
CBM18+CE4+CBM18+CBM18 (3): 10016; 4113; 4115
CBM18+CE4+CBM18+CBM18+CBM18+CBM18 (1): 5523
CBM18+GH16 (1): 4124
CBM18+GH18 (1): 3877
CBM21 (1): 10760
CBM35+GH26 (1): 11505
CBM48 (3): 12403; 1812; 12305
CBM48+GH13 (1): 499
CBM50 (8): 12077; 12463; 2785; 6322; 2403; 10065; 9827; 5140
CBM50+CBM18+CBM18+CBM18 (1): 2795
CBM50+CBM18+GH18 (1): 3538
CBM50+CBM50 (6): 11437; 7707; 9066; 3862; 8893; 5868
CBM50+CBM50+CBM50 (3): 3539; 11301; 1285
CBM50+CBM50+CBM50+CBM50+CBM50 (3): 7708; 10800; 10915
CBM50+CBM50+CBM50+CBM50+CBM50+CBM50 (1): 7674
CBM63 (2): 224; 6353